Peptidyl-diphthamide biosynthesis in Aspergillus arachidicola

Class: Protein modification. Proteins placed by automatic annotation (unreviewed entries).

Member: 2-(3-amino-3-carboxypropyl)histidine synthase (EC 2.5.1.108). Genes: AARAC_007602 (A0A2G7FWB5)
  L-histidyl-[translation elongation factor 2] + S-adenosyl-L-methionine = 2-[(3S)-amino-3-carboxypropyl]-L-histidyl-[translation elongation factor 2] + S-methyl-5'-thioadenosine + H(+) [RHEA:36783]
Member: diphthine methyl ester synthase (EC 2.1.1.314). Genes: AARAC_010579 (A0A2G7FX49)
  2-[(3S)-amino-3-carboxypropyl]-L-histidyl-[translation elongation factor 2] + 4 S-adenosyl-L-methionine = diphthine methyl ester-[translation elongation factor 2] + 4 S-adenosyl-L-homocysteine + 3 H(+) [RHEA:42652]
Member. Genes: AARAC_010200 (A0A2G7ELZ4)
  2 [3Fe-4S](0)-[protein] + 2 Fe(2+)-[Dph3] + NADH = 2 [4Fe-4S](1+)-[protein] + 2 [Dph3] + NAD(+) + H(+) [RHEA:71239]
  [3Fe-4S](1+)-[protein] + Fe(2+)-[Dph3] = [3Fe-4S](0)-[protein] + Fe(3+)-[Dph3] [RHEA:71235]
Other members. Genes: AARAC_009289 (A0A2G7FP34), AARAC_009428 (A0A2G7FQQ2)
